Gut microbiome atlas model msp_0953: Phenylalanine, tyrosine and tryptophan biosynthesis
Organism: unclassified Gemmiger (metagenomic species pangenome msp_0953)
13 reactions.
The model file names no subsystems; reactions are grouped by the subsystem or pathway that their identifiers have in BiGG, VMH, KEGG or MetaCyc, so a group may be only a fragment of its pathway.

- L-Serine + indol => H2O + L-Tryptophan in the cytosol. L-Serine hydro-lyase (adding indoleglycerol-phosphate) (EC 4.2.1.20), no gene assigned.
- H+ + Pretyrosine => H2O + CO2 + L-Phenylalanine in the cytosol. L-Arogenate hydro-lyase (decarboxylating) (EC 4.2.1.51, 4.2.1.91), no gene assigned.
- H2O + Phosphoenolpyruvate + D-Erythrose4-phosphate => Phosphate + H+ + DAHP in the cytosol. Phosphoenolpyruvate:D-erythrose-4-phosphate (EC 2.5.1.54, 4.1.2.15), no gene assigned.
- DAHP => Phosphate + H+ + 5-Dehydroquinate in the cytosol. 2-Dehydro-3-deoxy-D-arabino-heptonate 7-phosphate phosphate-lyase (EC 4.2.3.4, 4.6.1.3), no gene assigned.
- 5-Dehydroquinate => H2O + 3-Dehydroshikimate in the cytosol. 3-Dehydroquinate hydro-lyase (EC 4.2.1.10), no gene assigned.
- NADP + Shikimate <=> NADPH + H+ + 3-Dehydroshikimate in the cytosol. Shikimate:NADP+ 5-oxidoreductase (EC 1.1.1.25, 1.1.1.282), no gene assigned.
- Glyceraldehyde3-phosphate + indol => Indoleglycerol phosphate in the cytosol. (1S,2R)-1-C-(indol-3-yl)glycerol 3-phosphate (EC 4.1.2.8, 4.2.1.20), no gene assigned.
- ATP + Shikimate => ADP + 3-phosphoshikimate in the cytosol. ATP:shikimate 3-phosphotransferase (EC 2.7.1.71), no gene assigned.
- Phosphoenolpyruvate + 3-phosphoshikimate <=> Phosphate + H+ + 5-O--1-Carboxyvinyl-3-phosphoshikimate in the cytosol. Phosphoenolpyruvate:3-phosphoshikimate (EC 2.5.1.19), no gene assigned.
- 5-O--1-Carboxyvinyl-3-phosphoshikimate => Phosphate + H+ + Chorismate in the cytosol. 5-O-(1-Carboxyvinyl)-3-phosphoshikimate phosphate-lyase (EC 4.2.3.5), no gene assigned.
- Chorismate => Prephenate in the cytosol. Chorismate pyruvatemutase (EC 5.4.99.5), no gene assigned.
- H+ + Prephenate => H2O + CO2 + Phenylpyruvate in the cytosol. Prephenate hydro-lyase (decarboxylating) (EC 4.2.1.51, 4.2.1.91), no gene assigned.
- NAD + Prephenate => NADH + CO2 + p-hydroxyphenylpyruvate in the cytosol. Prephenate:NAD+ oxidoreductase(decarboxylating) (EC 1.3.1.12, 1.3.1.43, 1.3.1.52), no gene assigned.